Pyridoxine 5'-phosphate biosynthesis in Hymenobacter fodinae

Class: Cofactor biosynthesis. Proteins placed by automatic annotation (unreviewed entries).

Sub-pathway: pyridoxine 5'-phosphate from D-erythrose 4-phosphate
Step 5 of 5: pyridoxine 5'-phosphate synthase (EC 2.6.99.2). Genes: pdxJ (EU556_18405, A0A4Z0P4H1)
  3-amino-2-oxopropyl phosphate + 1-deoxy-D-xylulose 5-phosphate = pyridoxine 5'-phosphate + phosphate + 2 H2O + H(+) [RHEA:15265]
